Glycolysis in Komagataeibacter diospyri

Class: Carbohydrate degradation. Proteins placed by automatic annotation (unreviewed entries).

Sub-pathway: D-glyceraldehyde 3-phosphate and glycerone phosphate from D-glucose
Step 2 of 4: glucose-6-phosphate isomerase (EC 5.3.1.9). Genes: tal (MSKU9_2537, A0A4P5P2K7), tal (MSKU9_3473, A0A4V0WMY9)
  alpha-D-glucose 6-phosphate = beta-D-fructose 6-phosphate [RHEA:11816]
Step 4 of 4: fructose-bisphosphate aldolase (EC 4.1.2.13). Genes: MSKU9_0263 (A0A4P5P7Z8)
  beta-D-fructose 1,6-bisphosphate = D-glyceraldehyde 3-phosphate + dihydroxyacetone phosphate [RHEA:14729]

Sub-pathway: D-glyceraldehyde 3-phosphate from glycerone phosphate
Step 1 of 1: triose-phosphate isomerase (EC 5.3.1.1). Genes: tpiA (MSKU9_1089, A0A4P5P1H7)
  D-glyceraldehyde 3-phosphate = dihydroxyacetone phosphate [RHEA:18585]

Sub-pathway: pyruvate from D-glyceraldehyde 3-phosphate
Step 2 of 5: phosphoglycerate kinase (EC 2.7.2.3). Genes: pgk (MSKU9_2828, A0A4P5P8A0)
  (2R)-3-phosphoglycerate + ATP = (2R)-3-phospho-glyceroyl phosphate + ADP [RHEA:14801]
Step 3 of 5: phosphoglycerate mutase (2,3-diphosphoglycerate-dependent) (EC 5.4.2.11); phosphoglycerate mutase (2,3-diphosphoglycerate-independent) (EC 5.4.2.12). Genes: gpm (MSKU9_1432, A0A4P5NTT7)
  (2R)-2-phosphoglycerate = (2R)-3-phosphoglycerate [RHEA:15901]
Step 4 of 5: phosphopyruvate hydratase (EC 4.2.1.11). Genes: eno (MSKU9_0912, A0A4P5P357)
  (2R)-2-phosphoglycerate = phosphoenolpyruvate + H2O [RHEA:10164]
Step 5 of 5: pyruvate kinase (EC 2.7.1.40). Genes: MSKU9_0135 (A0A4P5NPK9), pykA (MSKU9_2140, A0A4P5NR88)
  pyruvate + ATP = phosphoenolpyruvate + ADP + H(+) [RHEA:18157]

Not placed at a step:
Other members. Genes: MSKU9_0529 (A0A4P5NL91)
